N-acetylneuraminate degradation in Primorskyibacter flagellatus

Class: Amino-sugar metabolism. Proteins placed by automatic annotation (unreviewed entries).

Sub-pathway: D-fructose 6-phosphate from N-acetylneuraminate
Step 3 of 5: N-acylglucosamine-6-phosphate 2-epimerase (EC 5.1.3.9); N-acylmannosamine kinase (EC 2.7.1.60). Genes: nanE (SAMN06295998_11410, A0A1W2DG40)
  an N-acyl-D-glucosamine 6-phosphate = an N-acyl-D-mannosamine 6-phosphate [RHEA:23932]
  an N-acyl-D-mannosamine + ATP = an N-acyl-D-mannosamine 6-phosphate + ADP + H(+) [RHEA:23832]
Step 5 of 5: glucosamine-6-phosphate deaminase (EC 3.5.99.6). Genes: nagB (SAMN06295998_1148, A0A1W2DH45)
  alpha-D-glucosamine 6-phosphate + H2O = beta-D-fructose 6-phosphate + NH4(+) [RHEA:12172]
